MapMan bin: RNA biosynthesis > DNA-dependent RNA polymerase (Pol) complexes > Pol IV catalytic components
Species: Digitaria exilis
Database: MapMan bin assignment (PLAZA 5.0)
Identifier: 15.1.4
Parent bin: RNA biosynthesis > DNA-dependent RNA polymerase (Pol) complexes
Child terms with annotated genes: RNA biosynthesis > DNA-dependent RNA polymerase (Pol) complexes > Pol IV catalytic components > subunit 2 (1)

RNA biosynthesis > DNA-dependent RNA polymerase (Pol) complexes > Pol IV catalytic components > subunit 2 (1):
- Dexi6B01G0005040
